# Glyoxylate and dicarboxylate metabolism - Rothia amarae
KEGG pathway rama00630
Organism: Rothia amarae (Prokaryotes > Bacteria > Actinomycetota > Rothia)
The steps and any description are KEGG's general ones. This genome's genes are matched to them by orthology.
Only part of this genome's gene assignments is listed here.
Class: Metabolism > Carbohydrate metabolism

Reactions:
Glyoxylate + L-Glutamate => 2-Oxoglutarate + Glycine. Glycine + 2-Oxoglutarate <=> Glyoxylate + L-Glutamate (R00372, EC 2.6.1.-). Catalysed by 2-aminoadipate transaminase: IDM48_10525.
Glyoxylate => Glycine. L-Alanine + Glyoxylate <=> Pyruvate + Glycine (R00369, EC 2.6.1.-). Catalysed by 2-aminoadipate transaminase: IDM48_10525.
Glycine => L-Serine. 5,10-Methylenetetrahydrofolate + Glycine + H2O <=> Tetrahydrofolate + L-Serine (R00945, EC 2.1.2.1). Catalysed by glycine hydroxymethyltransferase: IDM48_09120.
Glycine => Ammonia. Glycine + Tetrahydrofolate + NAD+ <=> 5,10-Methylenetetrahydrofolate + Ammonia + CO2 + NADH + H+ (R01221, EC 1.4.1.27). Catalysed by glycine cleavage system P protein (glycine dehydrogenase): gcvP (IDM48_03060); dihydrolipoyl dehydrogenase: lpdA (IDM48_07040); glycine cleavage system T protein (aminomethyltransferase): gcvT (IDM48_03065); glycine cleavage system H protein: gcvH (IDM48_07395).
Citrate <=> cis-Aconitate. Citrate <=> cis-Aconitate + H2O (R01325, EC 4.2.1.3). Catalysed by aconitate hydratase A / 2-methylisocitrate dehydratase: acnA (IDM48_06900).
cis-Aconitate <=> Isocitrate. Isocitrate <=> cis-Aconitate + H2O (R01900, EC 4.2.1.3). Catalysed by aconitate hydratase A / 2-methylisocitrate dehydratase: acnA.
L-Glutamate => L-Glutamine. ATP + L-Glutamate + Ammonia <=> ADP + Orthophosphate + L-Glutamine (R00253, EC 6.3.1.2). Catalysed by glutamine synthetase: glnA (IDM48_07085), glnA (IDM48_07100).
D-Glycerate => 2-Phospho-D-glycerate. D-Glycerate + ATP <=> 2-Phospho-D-glycerate + ADP (R08572, EC 2.7.1.165). Catalysed by glycerate 2-kinase: IDM48_11145.
Acetate => Acetyl-CoA. ATP + Acetate + CoA <=> AMP + Diphosphate + Acetyl-CoA (R00235, EC 6.2.1.1). Catalysed by acetyl-CoA synthetase: acs (IDM48_02475).
N-Formylderivatives => Formate. Formamide + H2O <=> Formate + Ammonia (R00524, EC 3.5.1.49). Catalysed by formamidase: IDM48_00710.

Modules complete in this genome:
Glycine cleavage system (M00621)
